Organism: Dioscorea dumetorum
Source: MapMan bin assignment (PLAZA 5.0)

Genes assigned to this bin (1):
- DDU693G0206

MapMan bin: Protein homeostasis > ubiquitin-proteasome system > ubiquitin-fold protein deconjugation > ubiquitin deconjugation > UBP deubiquitinase activities > deubiquitinase (UBP25)
Identifier: 19.2.3.1.1.10
Parent bin: Protein homeostasis > ubiquitin-proteasome system > ubiquitin-fold protein deconjugation > ubiquitin deconjugation > UBP deubiquitinase activities
